L-kynurenine degradation in Aurantiacibacter zhengii

Class: Amino-acid degradation. Proteins placed by automatic annotation (unreviewed entries).

Sub-pathway: L-alanine and anthranilate from L-kynurenine
Step 1 of 1: kynureninase (EC 3.7.1.3). Genes: kynU (D2V07_08360, A0A418NTF6)
  L-kynurenine + H2O = anthranilate + L-alanine + H(+) [RHEA:16813]
  3-hydroxy-L-kynurenine + H2O = 3-hydroxyanthranilate + L-alanine + H(+) [RHEA:25143]
